A KEGG organism pathway
Organism: Phenylobacterium montanum (Prokaryotes > Bacteria > Alphaproteobacteria > Phenylobacterium)
The steps and any description are KEGG's general ones. This genome's genes are matched to them by orthology.

## Genes
  KCG34_10940: alpha-L-fucosidase [K01206; EC 3.2.1.51]
  KCG34_16815: alpha-L-fucosidase [K01206; EC 3.2.1.51]
  KCG34_25145: alpha-L-fucosidase [K01206; EC 3.2.1.51]
  KCG34_01355: family 20 glycosylhydrolase [K12373; EC 3.2.1.52]
  KCG34_22075: N(4)-(beta-N-acetylglucosaminyl)-L-asparaginase [K01444; EC 3.5.1.26]
  KCG34_12780: formylglycine-generating enzyme family protein [K13444; EC 1.8.3.7]

This pathway is Lysosome - Phenylobacterium montanum.
KEGG pathway caul04142
Class: Cellular Processes > Transport and catabolism

Lysosomes are membrane-delimited organelles in animal cells serving as the cell's main digestive compartment to which all sorts of macromolecules are delivered for degradation. They contain more than 40 hydrolases in an acidic environment (pH of about 5). After synthesis in the ER, lysosomal enzymes are decorated with mannose-6-phosphate residues, which are recognized by mannose-6-phosphate receptors in the trans-Golgi network. They are packaged into clathrin-coated vesicles and are transported to late endosomes. Substances for digestion are acquired by the lysosomes via a series of processes including endocytosis, phagocytosis, and autophagy.
